GDP-alpha-D-mannose biosynthesis in Gonapodya prolifera JEL478

Class: Nucleotide-sugar biosynthesis. Proteins placed by automatic annotation (unreviewed entries).

Sub-pathway: alpha-D-mannose 1-phosphate from D-fructose 6-phosphate
Step 1 of 2: mannose-6-phosphate isomerase (EC 5.3.1.8). Genes: M427DRAFT_93763 (A0A139AXE3)
  D-mannose 6-phosphate = D-fructose 6-phosphate [RHEA:12356]
Step 2 of 2: phosphomannomutase (EC 5.4.2.8). Genes: M427DRAFT_101315 (A0A139A6P6), M427DRAFT_156058 (A0A139ABV4)
  alpha-D-mannose 1-phosphate = D-mannose 6-phosphate [RHEA:11140]

Sub-pathway: GDP-alpha-D-mannose from alpha-D-mannose 1-phosphate (GTP route)
Step 1 of 1: mannose-1-phosphate guanylyltransferase (EC 2.7.7.13). Genes: M427DRAFT_58624 (A0A139A964)
  alpha-D-mannose 1-phosphate + GTP + H(+) = GDP-alpha-D-mannose + diphosphate [RHEA:15229]
